A KEGG organism pathway
Organism: Seohaeicola saemankumensis ac14
Derived from the reference map by orthology, which does not show that the pathway is active here.
Only part of this genome's gene assignments is listed here.

Reactions:
- D-Ribulose 5-phosphate <=> D-Ribose 5-phosphate. D-Ribose 5-phosphate <=> D-Ribulose 5-phosphate (R01056, EC 5.3.1.6). Catalysed by ribose 5-phosphate isomerase A: rpiA (ABWH93_19000).

Name of this pathway: Pentose phosphate pathway - Seohaeicola saemankumensis ac14
KEGG pathway ssak00030
Class: Metabolism > Carbohydrate metabolism
